Bacterial secretion system - Gaopeijia maritima
KEGG pathway gmt03070
Organism: Gaopeijia maritima (Prokaryotes > Bacteria > Gemmatimonadota > Gaopeijia)
The steps and any description are KEGG's general ones. This genome's genes are matched to them by orthology.
Only part of this genome's gene assignments is listed here.
Class: Environmental Information Processing > Membrane transport

[Genes]
secA (V3331_02200): preprotein translocase subunit SecA [K03070; EC 7.4.2.8]
secE (V3331_01955): preprotein translocase subunit SecE [K03073]
secF (V3331_04105): preprotein translocase subunit SecF [K03074]
secG (V3331_07050): preprotein translocase subunit SecG [K03075]
secY (V3331_02120): preprotein translocase subunit SecY [K03076]
ffh (V3331_00960): signal recognition particle subunit SRP54 [K03106; EC 3.6.5.4]
ftsY (V3331_07855): fused signal recognition particle receptor [K03110]
tatC (V3331_02295): sec-independent protein translocase protein TatC [K03118]
yajC (V3331_00740): preprotein translocase subunit YajC [K03210]
yidC (V3331_13735): YidC/Oxa1 family membrane protein insertase [K03217]
tssI (V3331_11470): type VI secretion system secreted protein VgrG [K11904]
tssH (V3331_11475): type VI secretion system protein VasG [K11907]
secD (V3331_01225): SecD/SecF fusion protein [K12257]
V3331_11595: TolC family protein [K12340]
